L-arginine degradation via ADI pathway in Acetobacterium bakii

Class: Amino-acid degradation. Proteins placed by automatic annotation (unreviewed entries).

Sub-pathway: carbamoyl phosphate from L-arginine
Step 1 of 2: arginine deiminase (EC 3.5.3.6). Genes: arcA (AKG39_07470, A0A0L6U134)
  L-arginine + H2O = L-citrulline + NH4(+) [RHEA:19597]
